Cysteine Metabolism in Desulfovibrio litoralis DSM 11393
Subsystem of EMBL GEMs Desulfovibrio litoralis DSM 11393, a genome-scale metabolic model of Desulfovibrio litoralis DSM 11393. It holds 9 reactions and 9 genes.
The model file names no subsystems; reactions are grouped by the subsystem or pathway that their identifiers have in BiGG, VMH, KEGG or MetaCyc, so a group may be only a fragment of its pathway.

reaction | equation | compartment | EC | gene rule | PMID
Alanyl aminopeptidase (cys-gly) | Cys-Gly + H2O -> L-Cysteine + Glycine | cytosol | 3.4.13.18 | WP_072697053.1 | -
Sulfate adenyltransferase | ATP + GTP + H2O + Sulfate -> Adenosine 5'-phosphosulfate + GDP + Phosphate + Diphosphate | cytosol | 2.7.7.4 | WP_072697920.1 | -
Adenylyl-sulfate kinase | Adenosine 5'-phosphosulfate + ATP -> ADP + H+ + 3'-Phosphoadenylyl sulfate | cytosol | 2.7.1.25 | WP_072695381.1 or WP_072695814.1 | -
Phosphoadenylyl-sulfate reductase (thioredoxin) | 3'-Phosphoadenylyl sulfate + Reduced thioredoxin -> 2 H+ + Adenosine 3',5'-bisphosphate + Sulfite + Oxidized thioredoxin | cytosol | 1.8.4.8 | WP_072696868.1 | -
3',5'-bisphosphate nucleotidase | H2O + Adenosine 3',5'-bisphosphate -> AMP + Phosphate | cytosol | 3.1.3.7 | WP_072697109.1 | -
Sulfite reductase  NADPH2 | 5 H+ + 3 Nicotinamide adenine dinucleotide phosphate - reduced + Sulfite -> 3 H2O + Hydrogen sulfide + 3 Nicotinamide adenine dinucleotide phosphate | cytosol | 1.8.1.2 | - | -
Cysteine synthase | O-Acetyl-L-serine + Hydrogen sulfide -> Acetate + L-Cysteine + H+ | cytosol | 2.5.1.65 | WP_072696133.1 | -
Serine O-acetyltransferase | Acetyl-CoA + L-Serine <-> O-Acetyl-L-serine + Coenzyme A | cytosol | 2.3.1.30 | WP_072695572.1 | -
O-acetyl-L-serine sulfhydrylase | O-Acetyl-L-serine + Thiosulfate -> Acetate + S-Sulfo-L-cysteine | cytosol | 2.5.1.47 | WP_072695401.1 | -

Genes: WP_072695381.1, WP_072695814.1, WP_072697053.1, WP_072697109.1, WP_072696133.1, WP_072696868.1, WP_072697920.1, WP_072695572.1, WP_072695401.1